EMBL GEMs Hymenobacter daecheongensis DSM 21074: Pyruvate metabolism
Organism: Hymenobacter daecheongensis DSM 21074
7 reactions and 7 genes.
The model file names no subsystems; reactions are grouped by the subsystem or pathway that their identifiers have in BiGG, VMH, KEGG or MetaCyc, so a group may be only a fragment of its pathway.

- Acetate + ATP <-> Acetyl phosphate + ADP in the cytosol. Acetate kinase (EC 2.7.2.15), encoded by WP_073112336.1.
- Acetyl-CoA + Phosphate <-> Acetyl phosphate + CoA in the cytosol. Phosphotransacetylase (EC 2.3.1.8), encoded by WP_073112339.1.
- Acetate + ATP + CoA -> Acetyl-CoA + AMP + Diphosphate in the cytosol. Acetyl-CoA synthetase (EC 6.2.1.1), encoded by WP_073111046.1.
- FAD + L-Malate -> FADH2 + Oxaloacetate in the cytosol. (S)-Malate:(acceptor) oxidoreductase (EC 1.1.5.4), encoded by WP_073111705.1.
- L-Lactate <-> D-Lactate in the cytosol. Lactate racemase (EC 5.1.2.1), no gene assigned.
- D-Lactate + NAD+ <-> H+ + NADH + Pyruvate in the cytosol. D-lactate dehydrogenase (EC 1.1.1.28), encoded by WP_073106610.1.
- CoA + H+ + Pyruvate + Flavodoxin (oxidized) - obsolete -> Acetyl-CoA + CO2 + Flavodoxin (reduced) - obsolete in the cytosol. Pyruvate flavodoxin oxidoreductase (EC 1.2.7.-, 1.2.7.1), encoded by WP_073105924.1 and WP_073111145.1.